Organism: Sphingobacterium alimentarium. Proteins placed by automatic annotation (unreviewed entries).

Member: tRNA-guanosine(34) preQ1 transglycosylase (EC 2.4.2.29). Genes: tgt (EDC17_100140, A0A4R3W2Z8)
  7-aminomethyl-7-carbaguanine + guanosine(34) in tRNA = 7-aminomethyl-7-carbaguanosine(34) in tRNA + guanine [RHEA:24104]
Member: S-adenosylmethionine:tRNA ribosyltransferase-isomerase (EC 2.4.99.17). Genes: queA (EDC17_102744, A0A4R3VS47)
  7-aminomethyl-7-carbaguanosine(34) in tRNA + S-adenosyl-L-methionine = epoxyqueuosine(34) in tRNA + adenine + L-methionine + 2 H(+) [RHEA:32155]
Member: epoxyqueuosine reductase (EC 1.17.99.6). Genes: queH (EDC17_100275, A0A4R3VWR7)
  epoxyqueuosine(34) in tRNA + AH2 = queuosine(34) in tRNA + A + H2O [RHEA:32159]

Pathway: tRNA-queuosine biosynthesis (trna modification) in Sphingobacterium alimentarium.
